Organism: Nonomuraea zeae. Proteins placed by automatic annotation (unreviewed entries).

Sub-pathway: CO(2) and formate from oxalate
Step 1 of 2: formyl-CoA transferase (EC 2.8.3.16). Genes: frc (ETD85_19735, A0A5S4GKH2)
  formyl-CoA + oxalate = oxalyl-CoA + formate [RHEA:16545]

Pathway: oxalate degradation (metabolic intermediate degradation) in Nonomuraea zeae.
